Cell wall organisation > cellulose > cellulose-hemicellulose network assembly > regulatory protein (CTL)
Lonicera japonica, MapMan bin assignment (PLAZA 5.0)

Identifier: 21.1.2.1
Parent bin: Cell wall organisation > cellulose > cellulose-hemicellulose network assembly

Genes assigned to this bin (1):
- Lj6A60T45
